Propanoate degradation in Streptomyces monashensis

Class: Organic acid metabolism. Proteins placed by automatic annotation (unreviewed entries).

Member: aconitate hydratase (EC 4.2.1.3). Genes: BIV23_09120 (A0A1S2QKM5)
  citrate = D-threo-isocitrate [RHEA:10336]
Member: 3-isopropylmalate dehydratase (EC 4.2.1.33). Genes: leuC (BIV23_05850, A0A1S2QNM1)
  (2R,3S)-3-isopropylmalate = (2S)-2-isopropylmalate [RHEA:32287]
